Organism: Adhaeribacter aerolatus. Proteins placed by automatic annotation (unreviewed entries).

Sub-pathway: L-cysteine from L-serine
Step 2 of 2: cysteine synthase (EC 2.5.1.47). Genes: cysM (AAE02nite_39120, A0A512B2Q6)
  O-acetyl-L-serine + hydrogen sulfide = L-cysteine + acetate [RHEA:14829]

Pathway: L-cysteine biosynthesis (amino-acid biosynthesis) in Adhaeribacter aerolatus.
